MapMan bin: RNA processing > organelle machinery > pre-mRNA splicing > mitochondrial RNA splicing > group-II intron splicing
Species: Malus domestica
Database: MapMan bin assignment (PLAZA 5.0)
Identifier: 16.11.4.2.1
Parent bin: RNA processing > organelle machinery > pre-mRNA splicing > mitochondrial RNA splicing
Child terms with annotated genes: RNA processing > organelle machinery > pre-mRNA splicing > mitochondrial RNA splicing > group-II intron splicing > splicing factor (MISF68) (1); RNA processing > organelle machinery > pre-mRNA splicing > mitochondrial RNA splicing > group-II intron splicing > splicing factor (MISF74) (2); RNA processing > organelle machinery > pre-mRNA splicing > mitochondrial RNA splicing > group-II intron splicing > type-I splicing factor (nMAT1/2) (3); RNA processing > organelle machinery > pre-mRNA splicing > mitochondrial RNA splicing > group-II intron splicing > type-II splicing factor (nMAT3/4) (2); RNA processing > organelle machinery > pre-mRNA splicing > mitochondrial RNA splicing > group-II intron splicing > RNA helicase (PMH) (2); RNA processing > organelle machinery > pre-mRNA splicing > mitochondrial RNA splicing > group-II intron splicing > splicing factor (mTERF) (1); RNA processing > organelle machinery > pre-mRNA splicing > mitochondrial RNA splicing > group-II intron splicing > trans-splicing factor (OTP43) (1); RNA processing > organelle machinery > pre-mRNA splicing > mitochondrial RNA splicing > group-II intron splicing > splicing factor (WTF9) (1); RNA processing > organelle machinery > pre-mRNA splicing > mitochondrial RNA splicing > group-II intron splicing > splicing factor (mCSF) (3); RNA processing > organelle machinery > pre-mRNA splicing > mitochondrial RNA splicing > group-II intron splicing > splicing factor (mPTH) (1)

RNA processing > organelle machinery > pre-mRNA splicing > mitochondrial RNA splicing > group-II intron splicing > splicing factor (MISF68) (1):
- MD17G1195500

RNA processing > organelle machinery > pre-mRNA splicing > mitochondrial RNA splicing > group-II intron splicing > splicing factor (MISF74) (2):
- MD01G1088700
- MD07G1160100

RNA processing > organelle machinery > pre-mRNA splicing > mitochondrial RNA splicing > group-II intron splicing > type-I splicing factor (nMAT1/2) (3):
- MD05G1284200
- MD06G1041700
- MD10G1262500

RNA processing > organelle machinery > pre-mRNA splicing > mitochondrial RNA splicing > group-II intron splicing > type-II splicing factor (nMAT3/4) (2):
MD02G1287300, MD12G1089700

RNA processing > organelle machinery > pre-mRNA splicing > mitochondrial RNA splicing > group-II intron splicing > RNA helicase (PMH) (2):
- MD17G1123900
- MD09G1134900

RNA processing > organelle machinery > pre-mRNA splicing > mitochondrial RNA splicing > group-II intron splicing > splicing factor (mTERF) (1):
MD07G1031000

RNA processing > organelle machinery > pre-mRNA splicing > mitochondrial RNA splicing > group-II intron splicing > trans-splicing factor (OTP43) (1):
MD06G1181800

RNA processing > organelle machinery > pre-mRNA splicing > mitochondrial RNA splicing > group-II intron splicing > splicing factor (WTF9) (1):
- MD01G1105000

RNA processing > organelle machinery > pre-mRNA splicing > mitochondrial RNA splicing > group-II intron splicing > splicing factor (mCSF) (3):
- MD02G1197200
- MD03G1204000
- MD11G1220900

RNA processing > organelle machinery > pre-mRNA splicing > mitochondrial RNA splicing > group-II intron splicing > splicing factor (mPTH) (1):
MD03G1004800
